ROS detoxification in Klebsiella pneumoniae ERR2221115
Subsystem of AGORA2 Klebsiella pneumoniae ERR2221115, a genome-scale metabolic model of Klebsiella pneumoniae ERR2221115, version 2.01. It holds 3 reactions and 6 genes.
Reactions are grouped by the subsystem they have in other AGORA2 strains.

- 2 H+ + 2 superoxide → Hydrogen peroxide + O2 in the cytoplasm. Superoxide Dismutase (EC 1.15.1.1), encoded by ERR2221115.contigs.RAST.CDS.1148 or ERR2221115.contigs.RAST.CDS.4401 or ERR2221115.contigs.RAST.CDS.4391.
- Hydrogen peroxide + Reduced thioredoxin → 2 H2O + Oxidized thioredoxin in the cytoplasm. hydrogen peroxide reductase (thioredoxin) (EC 1.11.1.7), encoded by ERR2221115.contigs.RAST.CDS.2539.
- 2 Hydrogen peroxide → 2 H2O + O2 in the cytoplasm. Hydrogen-Peroxide:Hydrogen-Peroxide Oxidoreductase Ec:1.11.1.6, encoded by ERR2221115.contigs.RAST.CDS.2217 or ERR2221115.contigs.RAST.CDS.4209.